FAD biosynthesis in Shewanella frigidimarina NCIMB 400

Class: Cofactor biosynthesis. Proteins placed by automatic annotation (unreviewed entries).

Sub-pathway: FAD from FMN
Step 1 of 1: FAD synthase (EC 2.7.7.2); riboflavin kinase (EC 2.7.1.26). Genes: Sfri_2891 (Q07Z34)
  FMN + ATP + H(+) = FAD + diphosphate [RHEA:17237]
  riboflavin + ATP = FMN + ADP + H(+) [RHEA:14357]
